Complex: Predicted complex AAK1-ABI1-AMPH-AP1B1 and others
Organism: Homo sapiens
Complex Portal accession: CPX-26123

Components:
SH3PXD2B (SH3 and PX domain-containing protein 2B, UniProt A1X283)
WIPF1 (WAS/WASL-interacting protein family member 1, UniProt O43516)
SORBS3 (Vinexin, UniProt O60504)
PAK3 (Serine/threonine-protein kinase PAK 3, UniProt O75914)
AP2A2 (AP-2 complex subunit alpha-2, UniProt O94973)
AP2A1 (AP-2 complex subunit alpha-1, UniProt O95782)
NQO2 (Ribosyldihydronicotinamide dehydrogenase [quinone], UniProt P16083)
NCK1 (SH2/SH3 adapter protein NCK1, UniProt P16333)
PTPRA (Receptor-type tyrosine-protein phosphatase alpha, UniProt P18433)
CBL (E3 ubiquitin-protein ligase CBL, UniProt P22681)
PIK3R1 (Phosphatidylinositol 3-kinase regulatory subunit alpha, UniProt P27986)
FNTA (Protein farnesyltransferase/geranylgeranyltransferase type-1 subunit alpha, UniProt P49354)
DHPS (Deoxyhypusine synthase, UniProt P49366)
AMPH (Amphiphysin, UniProt P49418)
VASP (Vasodilator-stimulated phosphoprotein, UniProt P50552)
DAB2 (Disabled homolog 2, UniProt P98082)
SOS1 (Son of sevenless homolog 1, UniProt Q07889)
SOS2 (Son of sevenless homolog 2, UniProt Q07890)
TNK2 (Activated CDC42 kinase 1, UniProt Q07912)
AP1B1 (AP-1 complex subunit beta-1, UniProt Q10567)
PPFIA1 (Liprin-alpha-1, UniProt Q13136)
CBLB (E3 ubiquitin-protein ligase CBL-B, UniProt Q13191)
GIT2 (ARF GTPase-activating protein GIT2, UniProt Q14161)
PRKD1 (Serine/threonine-protein kinase D1, UniProt Q15139)
AAK1 (AP2-associated protein kinase 1, UniProt Q2M2I8)
NHSL2 (NHS-like protein 2, UniProt Q5HYW2)
ARHGAP17 (Rho GTPase-activating protein 17, UniProt Q68EM7)
CC2D1A (Coiled-coil and C2 domain-containing protein 1A, UniProt Q6P1N0)
NHS (Actin remodeling regulator NHS, UniProt Q6T4R5)
PIK3AP1 (Phosphoinositide 3-kinase adapter protein 1, UniProt Q6ZUJ8)
GAREM2 (GRB2-associated and regulator of MAPK protein 2, UniProt Q75VX8)
FCHSD1 (F-BAR and double SH3 domains protein 1, UniProt Q86WN1)
ABI1 (Abl interactor 1, UniProt Q8IZP0)
SYNPO (Synaptopodin, UniProt Q8N3V7)
ZNF511 (Zinc finger protein 511, UniProt Q8NB15)
ASAP3 (Arf-GAP with SH3 domain, ANK repeat and PH domain-containing protein 3, UniProt Q8TDY4)
RNF166 (E3 ubiquitin-protein ligase RNF166, UniProt Q96A37)
MVB12A (Multivesicular body subunit 12A, UniProt Q96EY5)
ARAP1 (Arf-GAP with Rho-GAP domain, ANK repeat and PH domain-containing protein 1, UniProt Q96P48)
GAS2L1 (GAS2-like protein 1, UniProt Q99501)
DOK1 (Docking protein 1, UniProt Q99704)
KATNB1 (Katanin p80 WD40 repeat-containing subunit B1, UniProt Q9BVA0)
PEAK1 (Inactive tyrosine-protein kinase PEAK1, UniProt Q9H792)
CACYBP (Calcyclin-binding protein, UniProt Q9HB71)
CYLD (Ubiquitin carboxyl-terminal hydrolase CYLD, UniProt Q9NQC7)
PICK1 (PRKCA-binding protein, UniProt Q9NRD5)
NECAP2 (Adaptin ear-binding coat-associated protein 2, UniProt Q9NVZ3)
ITSN2 (Intersectin-2, UniProt Q9NZM3)
EPS15L1 (Epidermal growth factor receptor substrate 15-like 1, UniProt Q9UBC2)
ASAP1 (Arf-GAP with SH3 domain, ANK repeat and PH domain-containing protein 1, UniProt Q9ULH1)
NCKAP1 (Nck-associated protein 1, UniProt Q9Y2A7)
MAP4K5 (Mitogen-activated protein kinase kinase kinase kinase 5, UniProt Q9Y4K4)

Evidence: machine learning method evidence used in automatic assertion (ECO:0008004)